Iron-sulfur cluster biosynthesis in Candidatus Paraburkholderia kirkii UZHbot1

Class: Cofactor biosynthesis. Proteins placed by automatic annotation (unreviewed entries).

Member: cysteine desulfurase (EC 2.8.1.7). Genes: iscS (BKIR_c78_2058, G4MHV0)
  (sulfur carrier)-H + L-cysteine = (sulfur carrier)-SH + L-alanine [RHEA:43892]
